Metabolism and regulation

Organism: Corymbia citriodora
Source: Plant Reactome R-CCI-2744345; GO: metabolic process (GO:0008152)

Inferred computationally, by protein orthology, from the curated rice pathway; names of forms and residue numbers follow that pathway's proteins.

Child pathways:
- Generation of precursor metabolites and energy
- Amino acid metabolism
- Amine and polyamine biosynthesis
- Carbohydrate metabolism
- Cofactor biosyntheses
- Detoxification
- Hormone signaling, transport, and metabolism
- Secondary metabolism
- Fatty acid and lipid metabolism
- Inorganic nutrients metabolism
- Nucleotide metabolism
- Photorespiration

Participating genes (sub-pathways included) (1166): gene-BT93_A0059, gene-BT93_A0062, gene-BT93_A0083, gene-BT93_A0158, gene-BT93_A0170, gene-BT93_A0190, gene-BT93_A0201, gene-BT93_A0220, gene-BT93_A0221, gene-BT93_A0273, gene-BT93_A0280, gene-BT93_A0286, gene-BT93_A0335, gene-BT93_A0375, gene-BT93_A0397, gene-BT93_A0478, gene-BT93_A0490, gene-BT93_A0508, gene-BT93_A0510, gene-BT93_A0511, gene-BT93_A0542, gene-BT93_A0543, gene-BT93_A0603, gene-BT93_A0607, gene-BT93_A0769, gene-BT93_A0787, gene-BT93_A0788, gene-BT93_A0829, gene-BT93_A0912, gene-BT93_A0919, gene-BT93_A0949, gene-BT93_A0994, gene-BT93_A0995, gene-BT93_A1017, gene-BT93_A1018, gene-BT93_A1037, gene-BT93_A1043, gene-BT93_A1062, gene-BT93_A1070, gene-BT93_A1093, gene-BT93_A1094, gene-BT93_A1095, gene-BT93_A1096, gene-BT93_A1097, gene-BT93_A1098, gene-BT93_A1133, gene-BT93_A1134, gene-BT93_A1135, gene-BT93_A1138, gene-BT93_A1139, gene-BT93_A1146, gene-BT93_A1148, gene-BT93_A1149, gene-BT93_A1161, gene-BT93_A1202, gene-BT93_A1223, gene-BT93_A1255, gene-BT93_A1262, gene-BT93_A1384, gene-BT93_A1409, gene-BT93_A1533, gene-BT93_A1549, gene-BT93_A1560, gene-BT93_A1616, gene-BT93_A1620, gene-BT93_A1622, gene-BT93_A1623, gene-BT93_A1624, gene-BT93_A1658, gene-BT93_A1659, gene-BT93_A1694, gene-BT93_A1695, gene-BT93_A1700, gene-BT93_A1705, gene-BT93_A1711, gene-BT93_A1712, gene-BT93_A1736, gene-BT93_A1738, gene-BT93_A1739, gene-BT93_A1740, gene-BT93_A1748, gene-BT93_A1758, gene-BT93_A1816, gene-BT93_A1835, gene-BT93_A1846, gene-BT93_A1855, gene-BT93_A1865, gene-BT93_A1888, gene-BT93_A1889, gene-BT93_A1910, gene-BT93_A1914, gene-BT93_A1920, gene-BT93_A1924, gene-BT93_A1926, gene-BT93_A1953, gene-BT93_A1960, gene-BT93_A2020, gene-BT93_A2033, gene-BT93_A2050, gene-BT93_A2084, gene-BT93_A2103, gene-BT93_A2108, gene-BT93_A2180, gene-BT93_A2192, gene-BT93_A2193, gene-BT93_A2239, gene-BT93_A2244, gene-BT93_A2292, gene-BT93_A2366, gene-BT93_A2375, gene-BT93_A2392, gene-BT93_B0070, gene-BT93_B0101, gene-BT93_B0134, gene-BT93_B0140, gene-BT93_B0150, gene-BT93_B0162, gene-BT93_B0163, gene-BT93_B0165, gene-BT93_B0243, gene-BT93_B0245, gene-BT93_B0248, gene-BT93_B0285, gene-BT93_B0286, gene-BT93_B0300, gene-BT93_B0348, gene-BT93_B0350, gene-BT93_B0382, gene-BT93_B0383, gene-BT93_B0391, gene-BT93_B0404, gene-BT93_B0431, gene-BT93_B0435, gene-BT93_B0460, gene-BT93_B0479, gene-BT93_B0545, gene-BT93_B0546, gene-BT93_B0616, gene-BT93_B0617, gene-BT93_B0630, gene-BT93_B0812, gene-BT93_B0832, gene-BT93_B0839, gene-BT93_B0895, gene-BT93_B0939, gene-BT93_B0940, gene-BT93_B0941, gene-BT93_B0998, gene-BT93_B1031, gene-BT93_B1036, gene-BT93_B1046, gene-BT93_B1121, gene-BT93_B1122, gene-BT93_B1123, gene-BT93_B1193, gene-BT93_B1194, gene-BT93_B1210, gene-BT93_B1271, gene-BT93_B1277, gene-BT93_B1278, gene-BT93_B1279, gene-BT93_B1281, gene-BT93_B1282, gene-BT93_B1283, gene-BT93_B1320, gene-BT93_B1321, gene-BT93_B1344, gene-BT93_B1345, gene-BT93_B1346, gene-BT93_B1351, gene-BT93_B1417, gene-BT93_B1476, gene-BT93_B1508, gene-BT93_B1546, gene-BT93_B1547, gene-BT93_B1563, gene-BT93_B1569, gene-BT93_B1574, gene-BT93_B1788, gene-BT93_B1861, gene-BT93_B1886, gene-BT93_B1914, gene-BT93_B1925, gene-BT93_B1979, gene-BT93_B2015, gene-BT93_B2038, gene-BT93_B2094, gene-BT93_B2113, gene-BT93_B2127, gene-BT93_B2185, gene-BT93_B2270, gene-BT93_B2279, gene-BT93_B2285, gene-BT93_B2290, gene-BT93_B2331, gene-BT93_B2386, gene-BT93_B2411, gene-BT93_B2419, gene-BT93_B2476, gene-BT93_B2535, gene-BT93_B2536, gene-BT93_B2546, gene-BT93_B2582, gene-BT93_B2638, gene-BT93_B2741, gene-BT93_B2784, gene-BT93_B2786, gene-BT93_B2790, gene-BT93_B2802, gene-BT93_B2804, gene-BT93_B2821, gene-BT93_B2872, gene-BT93_B2896, gene-BT93_B2987, gene-BT93_B3013, gene-BT93_B3048, gene-BT93_B3049, gene-BT93_B3071, gene-BT93_B3120, gene-BT93_B3180, gene-BT93_B3203, gene-BT93_B3211, gene-BT93_C0006, gene-BT93_C0007, gene-BT93_C0008, gene-BT93_C0030, gene-BT93_C0053, gene-BT93_C0088, gene-BT93_C0153, gene-BT93_C0159, gene-BT93_C0185, gene-BT93_C0238, gene-BT93_C0267, gene-BT93_C0305, gene-BT93_C0343, gene-BT93_C0379, gene-BT93_C0398, gene-BT93_C0418, gene-BT93_C0473, gene-BT93_C0482, gene-BT93_C0504, gene-BT93_C0506, gene-BT93_C0532, gene-BT93_C0539, gene-BT93_C0600, gene-BT93_C0720, gene-BT93_C0749, gene-BT93_C0755, gene-BT93_C0807, gene-BT93_C0810, gene-BT93_C0847, gene-BT93_C0874, gene-BT93_C0948, gene-BT93_C0949, gene-BT93_C0955, gene-BT93_C0966, gene-BT93_C1005, gene-BT93_C1047, gene-BT93_C1088, gene-BT93_C1120, gene-BT93_C1121, gene-BT93_C1122, gene-BT93_C1140, gene-BT93_C1182, gene-BT93_C1190, gene-BT93_C1211, gene-BT93_C1230, gene-BT93_C1259, gene-BT93_C1291, gene-BT93_C1406, gene-BT93_C1477, gene-BT93_C1531, gene-BT93_C1606, gene-BT93_C1611, gene-BT93_C1626, gene-BT93_C1630, gene-BT93_C1639, gene-BT93_C1694, gene-BT93_C1696, gene-BT93_C1697, gene-BT93_C1709, gene-BT93_C1732, gene-BT93_C1733, gene-BT93_C1745, gene-BT93_C1770, gene-BT93_C1849, gene-BT93_C1867, gene-BT93_C1910, gene-BT93_C1919, gene-BT93_C1957, gene-BT93_C2046, gene-BT93_C2067, gene-BT93_C2068, gene-BT93_C2103, gene-BT93_C2104, gene-BT93_C2125, gene-BT93_C2188, gene-BT93_C2299, gene-BT93_C2309, gene-BT93_C2345, gene-BT93_C2364, gene-BT93_C2509, gene-BT93_D0012, gene-BT93_D0016, gene-BT93_D0060, gene-BT93_D0105, gene-BT93_D0214, gene-BT93_D0218, gene-BT93_D0219, gene-BT93_D0224, gene-BT93_D0255, gene-BT93_D0310, gene-BT93_D0325, gene-BT93_D0420, gene-BT93_D0421, gene-BT93_D0423, gene-BT93_D0424, gene-BT93_D0488, gene-BT93_D0504, gene-BT93_D0511, gene-BT93_D0599, gene-BT93_D0625, gene-BT93_D0655, gene-BT93_D0666, gene-BT93_D0729, gene-BT93_D0735, gene-BT93_D0804, gene-BT93_D0845, gene-BT93_D0952, gene-BT93_D0983, gene-BT93_D0987, gene-BT93_D0988, gene-BT93_D0994, gene-BT93_D1000, gene-BT93_D1061, gene-BT93_D1099, gene-BT93_D1114, gene-BT93_D1166, gene-BT93_D1350, gene-BT93_D1406, gene-BT93_D1453, gene-BT93_D1471, gene-BT93_D1529, gene-BT93_D1535, gene-BT93_D1547, gene-BT93_D1577, gene-BT93_D1578, gene-BT93_D1597, gene-BT93_D1610, gene-BT93_D1614, gene-BT93_D1628, gene-BT93_D1643, gene-BT93_D1668, gene-BT93_D1713, gene-BT93_D1743, gene-BT93_D1756, gene-BT93_D1768, gene-BT93_D1797, gene-BT93_D1798, gene-BT93_D1799, gene-BT93_D1813, gene-BT93_D1858, gene-BT93_D1937, gene-BT93_D1946, gene-BT93_D1961, gene-BT93_D1964, gene-BT93_D1995, gene-BT93_D2024, gene-BT93_D2084, gene-BT93_D2092, gene-BT93_D2206, gene-BT93_E0017, gene-BT93_E0038, gene-BT93_E0058, gene-BT93_E0158, gene-BT93_E0162, gene-BT93_E0180, gene-BT93_E0193, gene-BT93_E0240, gene-BT93_E0250, gene-BT93_E0251, gene-BT93_E0252, gene-BT93_E0253, gene-BT93_E0254, gene-BT93_E0273, gene-BT93_E0274, gene-BT93_E0275, gene-BT93_E0276, gene-BT93_E0277, gene-BT93_E0279, gene-BT93_E0305, gene-BT93_E0306, gene-BT93_E0315, gene-BT93_E0414, gene-BT93_E0497, gene-BT93_E0536, gene-BT93_E0549, gene-BT93_E0550, gene-BT93_E0653, gene-BT93_E0683, gene-BT93_E0717, gene-BT93_E0731, gene-BT93_E0755, gene-BT93_E0769, gene-BT93_E0838, gene-BT93_E0839, gene-BT93_E0843, gene-BT93_E0909, gene-BT93_E0912, gene-BT93_E1042, gene-BT93_E1086, gene-BT93_E1106, gene-BT93_E1352, gene-BT93_E1433, gene-BT93_E1448, gene-BT93_E1579, gene-BT93_E1635, gene-BT93_E1637, gene-BT93_E1647, gene-BT93_E1648, gene-BT93_E1690, gene-BT93_E1738, gene-BT93_E1742, gene-BT93_E1754, gene-BT93_E1769, gene-BT93_E1772, gene-BT93_E1927, gene-BT93_E1964, gene-BT93_E2085, gene-BT93_E2131, gene-BT93_E2200, gene-BT93_E2202, gene-BT93_E2377, gene-BT93_E2379, gene-BT93_E2381, gene-BT93_E2432, gene-BT93_E2482, gene-BT93_E2483, gene-BT93_E2485, gene-BT93_E2486, gene-BT93_E2498, gene-BT93_E2499, gene-BT93_E2519, gene-BT93_E2522, gene-BT93_E2568, gene-BT93_E2569, gene-BT93_E2570, gene-BT93_E2636, gene-BT93_E2637, gene-BT93_E2696, gene-BT93_E2734, gene-BT93_E2737, gene-BT93_E2743, gene-BT93_E2819, gene-BT93_E2843, gene-BT93_E2873, gene-BT93_E2925, gene-BT93_F0078, gene-BT93_F0112, gene-BT93_F0116, gene-BT93_F0137, gene-BT93_F0173, gene-BT93_F0188, gene-BT93_F0229, gene-BT93_F0268, gene-BT93_F0277, gene-BT93_F0322, gene-BT93_F0337, gene-BT93_F0341, gene-BT93_F0347, gene-BT93_F0371, gene-BT93_F0393, gene-BT93_F0468, gene-BT93_F0529, gene-BT93_F0553, gene-BT93_F0557, gene-BT93_F0660, gene-BT93_F0693, gene-BT93_F0694, gene-BT93_F0728, gene-BT93_F0743, gene-BT93_F0870, gene-BT93_F0985, gene-BT93_F0986, gene-BT93_F0999, gene-BT93_F1022, gene-BT93_F1023, gene-BT93_F1024, gene-BT93_F1025, gene-BT93_F1032, gene-BT93_F1035, gene-BT93_F1113, gene-BT93_F1232, gene-BT93_F1233, gene-BT93_F1234, gene-BT93_F1235, gene-BT93_F1236, gene-BT93_F1344, gene-BT93_F1364, gene-BT93_F1385, gene-BT93_F1391, gene-BT93_F1410, gene-BT93_F1461, gene-BT93_F1462, gene-BT93_F1517, gene-BT93_F1563, gene-BT93_F1701, gene-BT93_F1719, gene-BT93_F1760, gene-BT93_F1785, gene-BT93_F1820, gene-BT93_F1843, gene-BT93_F1876, gene-BT93_F1989, gene-BT93_F2018, gene-BT93_F2131, gene-BT93_F2133, gene-BT93_F2178, gene-BT93_F2221, gene-BT93_F2226, gene-BT93_F2249, gene-BT93_F2280, gene-BT93_F2325, gene-BT93_F2429, gene-BT93_F2446, gene-BT93_F2475, gene-BT93_F2487, gene-BT93_F2491, gene-BT93_F2502, gene-BT93_F2569, gene-BT93_F2661, gene-BT93_F2676, gene-BT93_F2680, gene-BT93_F2696, gene-BT93_F2711, gene-BT93_F2715, gene-BT93_F2728, gene-BT93_F2746, gene-BT93_F2820, gene-BT93_F2912, gene-BT93_F2944, gene-BT93_F3010, gene-BT93_F3098, gene-BT93_F3117, gene-BT93_F3150, gene-BT93_F3152, gene-BT93_F3153, gene-BT93_F3167, gene-BT93_F3245, gene-BT93_F3248, gene-BT93_F3267, gene-BT93_F3274, gene-BT93_F3327, gene-BT93_F3374, gene-BT93_F3391, gene-BT93_F3396, gene-BT93_F3412, gene-BT93_G0003, gene-BT93_G0014, gene-BT93_G0054, gene-BT93_G0064, gene-BT93_G0077, gene-BT93_G0079, gene-BT93_G0080, gene-BT93_G0081, gene-BT93_G0082, gene-BT93_G0089, gene-BT93_G0119, gene-BT93_G0120, gene-BT93_G0148, gene-BT93_G0169, gene-BT93_G0170, gene-BT93_G0245, gene-BT93_G0373, gene-BT93_G0382, gene-BT93_G0398, gene-BT93_G0412, gene-BT93_G0414, gene-BT93_G0419, gene-BT93_G0439, gene-BT93_G0448, gene-BT93_G0449, gene-BT93_G0466, gene-BT93_G0467, gene-BT93_G0468, gene-BT93_G0541, gene-BT93_G0542, gene-BT93_G0628, gene-BT93_G0731, gene-BT93_G0774, gene-BT93_G0779, gene-BT93_G0792, gene-BT93_G0793, gene-BT93_G0794, gene-BT93_G0806, gene-BT93_G0810, gene-BT93_G0820, gene-BT93_G0823, gene-BT93_G0825, gene-BT93_G0839, gene-BT93_G0850, gene-BT93_G0874, gene-BT93_G0892, gene-BT93_G0932, gene-BT93_G0965, gene-BT93_G0979, gene-BT93_G0980, gene-BT93_G0981, gene-BT93_G0982, gene-BT93_G1054, gene-BT93_G1061, gene-BT93_G1064, gene-BT93_G1066, gene-BT93_G1092, gene-BT93_G1242, gene-BT93_G1243, gene-BT93_G1244, gene-BT93_G1245, gene-BT93_G1250, gene-BT93_G1255, gene-BT93_G1338, gene-BT93_G1372, gene-BT93_G1414, gene-BT93_G1421, gene-BT93_G1461, gene-BT93_G1500, gene-BT93_G1520, gene-BT93_G1642, gene-BT93_G1643, gene-BT93_G1655, gene-BT93_G1660, gene-BT93_G1741, gene-BT93_G1849, gene-BT93_G1858, gene-BT93_G1859, gene-BT93_G1899, gene-BT93_G1916, gene-BT93_G1945, gene-BT93_G1949, gene-BT93_G1955, gene-BT93_G1989, gene-BT93_G1995, gene-BT93_G1996, gene-BT93_G2006, gene-BT93_G2021, gene-BT93_G2024, gene-BT93_G2136, gene-BT93_G2151, gene-BT93_G2197, gene-BT93_G2201, gene-BT93_G2202, gene-BT93_G2203, gene-BT93_G2213, gene-BT93_G2221, gene-BT93_G2245, gene-BT93_G2259, gene-BT93_G2265, gene-BT93_G2287, gene-BT93_G2296, gene-BT93_G2311, gene-BT93_G2312, gene-BT93_G2313, gene-BT93_G2362, gene-BT93_G2399, gene-BT93_G2432, gene-BT93_G2461, gene-BT93_G2464, gene-BT93_G2466, gene-BT93_G2476, gene-BT93_G2477, gene-BT93_H0258, gene-BT93_H0387, gene-BT93_H0413, gene-BT93_H0438, gene-BT93_H0540, gene-BT93_H0567, gene-BT93_H0588, gene-BT93_H0633, gene-BT93_H0705, gene-BT93_H0723, gene-BT93_H0724, gene-BT93_H0733, gene-BT93_H0829, gene-BT93_H0860, gene-BT93_H0866, gene-BT93_H0913, gene-BT93_H0933, gene-BT93_H0984, gene-BT93_H1021, gene-BT93_H1030, gene-BT93_H1031, gene-BT93_H1033, gene-BT93_H1097, gene-BT93_H1141, gene-BT93_H1166, gene-BT93_H1233, gene-BT93_H1262, gene-BT93_H1263, gene-BT93_H1264, gene-BT93_H1267, gene-BT93_H1284, gene-BT93_H1291, gene-BT93_H1303, gene-BT93_H1350, gene-BT93_H1381, gene-BT93_H1451, gene-BT93_H1495, gene-BT93_H1525, gene-BT93_H1558, gene-BT93_H1605, gene-BT93_H1616, gene-BT93_H1700, gene-BT93_H1705, gene-BT93_H1746, gene-BT93_H1753, gene-BT93_H1768, gene-BT93_H1806, gene-BT93_H1876, gene-BT93_H1879, gene-BT93_H1880, gene-BT93_H1895, gene-BT93_H1998, gene-BT93_H2071, gene-BT93_H2072, gene-BT93_H2084, gene-BT93_H2117, gene-BT93_H2144, gene-BT93_H2216, gene-BT93_H2262, gene-BT93_H2263, gene-BT93_H2355, gene-BT93_H2371, gene-BT93_H2508, gene-BT93_H2543, gene-BT93_H2558, gene-BT93_H2647, gene-BT93_H2672, gene-BT93_H2675, gene-BT93_H2681, gene-BT93_H2759, gene-BT93_H2813, gene-BT93_H2835, gene-BT93_H2852, gene-BT93_H2865, gene-BT93_H2878, gene-BT93_H2908, gene-BT93_H2913, gene-BT93_H2923, gene-BT93_H2931, gene-BT93_H2977, gene-BT93_H2978, gene-BT93_H2979, gene-BT93_H3007, gene-BT93_H3013, gene-BT93_H3020, gene-BT93_H3068, gene-BT93_H3146, gene-BT93_H3157, gene-BT93_H3269, gene-BT93_H3383, gene-BT93_H3390, gene-BT93_H3430, gene-BT93_H3437, gene-BT93_H3473, gene-BT93_H3474, gene-BT93_H3475, gene-BT93_H3476, gene-BT93_H3482, gene-BT93_H3532, gene-BT93_H3548, gene-BT93_H3549, gene-BT93_H3552, gene-BT93_H3553, gene-BT93_H3557, gene-BT93_H3666, gene-BT93_H3687, gene-BT93_H3688, gene-BT93_H3709, gene-BT93_H3788, gene-BT93_H3799, gene-BT93_H3823, gene-BT93_H3827, gene-BT93_H3830, gene-BT93_H3920, gene-BT93_I0086, gene-BT93_I0116, gene-BT93_I0117, gene-BT93_I0137, gene-BT93_I0179, gene-BT93_I0198, gene-BT93_I0200, gene-BT93_I0201, gene-BT93_I0239, gene-BT93_I0325, gene-BT93_I0358, gene-BT93_I0438, gene-BT93_I0447, gene-BT93_I0601, gene-BT93_I0653, gene-BT93_I0654, gene-BT93_I0663, gene-BT93_I0674, gene-BT93_I0681, gene-BT93_I0764, gene-BT93_I0768, gene-BT93_I0769, gene-BT93_I0770, gene-BT93_I0771, gene-BT93_I0772, gene-BT93_I0775, gene-BT93_I0783, gene-BT93_I0811, gene-BT93_I0908, gene-BT93_I0925, gene-BT93_I0944, gene-BT93_I0953, gene-BT93_I0954, gene-BT93_I0955, gene-BT93_I0998, gene-BT93_I1063, gene-BT93_I1072, gene-BT93_I1112, gene-BT93_I1153, gene-BT93_I1157, gene-BT93_I1181, gene-BT93_I1183, gene-BT93_I1191, gene-BT93_I1200, gene-BT93_I1207, gene-BT93_I1222, gene-BT93_I1338, gene-BT93_I1396, gene-BT93_I1397, gene-BT93_I1423, gene-BT93_I1460, gene-BT93_I1501, gene-BT93_I1506, gene-BT93_I1536, gene-BT93_I1550, gene-BT93_I1566, gene-BT93_I1628, gene-BT93_I1630, gene-BT93_I1685, gene-BT93_I1686, gene-BT93_I1688, gene-BT93_I1689, gene-BT93_I1717, gene-BT93_I1728, gene-BT93_I1740, gene-BT93_J0040, gene-BT93_J0053, gene-BT93_J0054, gene-BT93_J0065, gene-BT93_J0071, gene-BT93_J0124, gene-BT93_J0149, gene-BT93_J0210, gene-BT93_J0243, gene-BT93_J0244, gene-BT93_J0245, gene-BT93_J0246, gene-BT93_J0249, gene-BT93_J0251, gene-BT93_J0279, gene-BT93_J0280, gene-BT93_J0315, gene-BT93_J0316, gene-BT93_J0348, gene-BT93_J0358, gene-BT93_J0367, gene-BT93_J0369, gene-BT93_J0388, gene-BT93_J0398, gene-BT93_J0403, gene-BT93_J0471, gene-BT93_J0472, gene-BT93_J0507, gene-BT93_J0583, gene-BT93_J0594, gene-BT93_J0622, gene-BT93_J0633, gene-BT93_J0636, gene-BT93_J0637, gene-BT93_J0665, gene-BT93_J0766, gene-BT93_J0893, gene-BT93_J0954, gene-BT93_J0979, gene-BT93_J0981, gene-BT93_J1046, gene-BT93_J1084, gene-BT93_J1086, gene-BT93_J1175, gene-BT93_J1202, gene-BT93_J1219, gene-BT93_J1285, gene-BT93_J1365, gene-BT93_J1392, gene-BT93_J1417, gene-BT93_J1418, gene-BT93_J1436, gene-BT93_J1437, gene-BT93_J1447, gene-BT93_J1451, gene-BT93_J1455, gene-BT93_J1481, gene-BT93_J1491, gene-BT93_J1550, gene-BT93_J1589, gene-BT93_J1632, gene-BT93_J1702, gene-BT93_J1719, gene-BT93_J1721, gene-BT93_J1733, gene-BT93_J1742, gene-BT93_J1747, gene-BT93_J1748, gene-BT93_J1805, gene-BT93_J1823, gene-BT93_J1829, gene-BT93_J1830, gene-BT93_J1831, gene-BT93_J1832, gene-BT93_J1836, gene-BT93_J1859, gene-BT93_J1860, gene-BT93_J1861, gene-BT93_J1862, gene-BT93_J1863, gene-BT93_J1864, gene-BT93_J1886, gene-BT93_J1900, gene-BT93_J1912, gene-BT93_J1958, gene-BT93_J2000, gene-BT93_J2018, gene-BT93_J2038, gene-BT93_K0089, gene-BT93_K0103, gene-BT93_K0235, gene-BT93_K0256, gene-BT93_K0284, gene-BT93_K0296, gene-BT93_K0310, gene-BT93_K0319, gene-BT93_K0320, gene-BT93_K0321, gene-BT93_K0322, gene-BT93_K0350, gene-BT93_K0393, gene-BT93_K0394, gene-BT93_K0475, gene-BT93_K0555, gene-BT93_K0576, gene-BT93_K0649, gene-BT93_K0654, gene-BT93_K0659, gene-BT93_K0707, gene-BT93_K0762, gene-BT93_K0763, gene-BT93_K0768, gene-BT93_K0784, gene-BT93_K0814, gene-BT93_K0890, gene-BT93_K0921, gene-BT93_K1062, gene-BT93_K1105, gene-BT93_K1143, gene-BT93_K1149, gene-BT93_K1150, gene-BT93_K1151, gene-BT93_K1152, gene-BT93_K1155, gene-BT93_K1159, gene-BT93_K1204, gene-BT93_K1205, gene-BT93_K1240, gene-BT93_K1272, gene-BT93_K1278, gene-BT93_K1279, gene-BT93_K1291, gene-BT93_K1361, gene-BT93_K1363, gene-BT93_K1425, gene-BT93_K1475, gene-BT93_K1476, gene-BT93_K1477, gene-BT93_K1478, gene-BT93_K1481, gene-BT93_K1482, gene-BT93_K1497, gene-BT93_K1508, gene-BT93_K1524, gene-BT93_K1525, gene-BT93_K1544, gene-BT93_K1576, gene-BT93_K1581, gene-BT93_K1608, gene-BT93_K1632, gene-BT93_K1665, gene-BT93_K1701, gene-BT93_K1704, gene-BT93_K1753, gene-BT93_K1898, gene-BT93_K1913, gene-BT93_K1914, gene-BT93_K1972, gene-BT93_K1981, gene-BT93_K1982, gene-BT93_K1984, gene-BT93_K1992, gene-BT93_K1997, gene-BT93_K2021, gene-BT93_K2032, gene-BT93_K2036, gene-BT93_K2115, gene-BT93_K2144, gene-BT93_K2180, gene-BT93_K2223, gene-BT93_K2336, gene-BT93_K2383, gene-BT93_K2425, gene-BT93_K2441, gene-BT93_K2455, gene-BT93_K2456, gene-BT93_K2470, gene-BT93_K2476, gene-BT93_K2492, gene-BT93_L0025, gene-BT93_L0034, gene-BT93_L0064, gene-BT93_L0187, gene-BT93_L0212, gene-BT93_L0255, gene-BT93_L0269, gene-BT93_L0270, gene-BT93_L0312, gene-BT93_L0525, gene-BT93_L0538, gene-BT93_L0550, gene-BT93_L0635, gene-BT93_L0710, gene-BT93_L0928, gene-BT93_L0963, gene-BT93_L1000, gene-BT93_L1039, gene-BT93_L1040, gene-BT93_L1103, gene-BT93_L1104, gene-BT93_L1105, gene-BT93_L1153, gene-BT93_L1154, gene-BT93_L1195, gene-BT93_L1226, gene-BT93_L1272, gene-BT93_L1273, gene-BT93_L1274, gene-BT93_L1337, gene-BT93_L1419, gene-BT93_L1437, gene-BT93_L1441, gene-BT93_L1452, gene-BT93_L1467, gene-BT93_L1545, gene-BT93_L1574, gene-BT93_L1575, gene-BT93_L1576, gene-BT93_L1674, gene-BT93_L1749, gene-BT93_L1750, gene-BT93_L1776, gene-BT93_L1857, gene-BT93_L1862, gene-BT93_L1887, gene-BT93_L1888, gene-BT93_L1889, gene-BT93_L1954, gene-BT93_L1976, gene-BT93_L1985, gene-BT93_L1994, gene-BT93_L2029, gene-BT93_L2075, gene-BT93_L2077, gene-BT93_L2299, gene-BT93_L2334, gene-BT93_L2574, gene-BT93_L2697, gene-BT93_L2755, gene-BT93_L2776, gene-BT93_L2785, gene-BT93_L2842, gene-BT93_L2950, gene-BT93_L3038, gene-BT93_L3071, gene-BT93_L3172, gene-BT93_L3174, gene-BT93_L3196, gene-BT93_L3197, gene-BT93_L3229, gene-BT93_L3293, gene-BT93_L3295, gene-BT93_L3300, gene-BT93_L3406, gene-BT93_L3457, gene-BT93_L3487, gene-BT93_L3504, gene-BT93_L3604, gene-BT93_L3618, gene-BT93_L3645, gene-BT93_L3650, gene-BT93_L3685, gene-BT93_L3713, gene-BT93_L3745, gene-BT93_L3746, gene-BT93_L3775, gene-BT93_L3776, gene-BT93_L3849, gene-BT93_L3850, gene-BT93_L3858, gene-BT93_L3880, gene-BT93_L3886, gene-BT93_L3936, gene-BT93_L3939, gene-BT93_L4097, gene-BT93_L4113, gene-BT93_L4116, gene-BT93_L4265, gene-BT93_L4315, gene-BT93_L4328, gene-BT93_L4554, gene-BT93_L4562, gene-BT93_L4777, gene-BT93_L4852, gene-BT93_L4879, gene-BT93_L4884, gene-BT93_L4895, gene-BT93_L4896, gene-BT93_L4902, gene-BT93_L4932, gene-BT93_L4957, gene-BT93_L5024, gene-BT93_L5033, gene-BT93_L5241, gene-BT93_L5349, gene-BT93_L5354, gene-BT93_L5360, gene-BT93_L5403, gene-BT93_L5404, gene-BT93_L5433, gene-BT93_L5530, gene-BT93_L5556, gene-BT93_L5581, gene-BT93_L5621, gene-BT93_L5623, gene-BT93_L5641, gene-BT93_L5665, gene-BT93_L5666, gene-BT93_L5708, gene-BT93_L5742, gene-BT93_L5743, gene-BT93_L5782, gene-BT93_L5783, gene-BT93_L5807, gene-BT93_L5808, gene-BT93_L5809, gene-BT93_L5919
Oryza sativa Japonica Group genes: CPK13, CPK5, RBOHE, RBOHF